# Amino acid metabolism > biosynthesis > glutamate family > glutamate-derived amino acids > arginine > argininosuccinate lyase

Organism: Ceratophyllum demersum
Source: MapMan bin assignment (PLAZA 5.0)

Genes assigned to this bin (2):
- CDE02G0818
- CDE01G0047

Identifier: 4.1.1.1.2.4
Parent bin: Amino acid metabolism > biosynthesis > glutamate family > glutamate-derived amino acids > arginine
